Protoheme biosynthesis in Pseudobythopirellula maris

Class: Porphyrin-containing compound metabolism. Proteins placed by automatic annotation (unreviewed entries).

Sub-pathway: protoheme from protoporphyrin-IX
Step 1 of 1: protoporphyrin ferrochelatase (EC 4.98.1.1); coproporphyrin ferrochelatase (EC 4.99.1.9). Genes: hemH (Mal64_09620, A0A5C5ZSU3)
  heme b + 2 H(+) = protoporphyrin IX + Fe(2+) [RHEA:22584]
  Fe-coproporphyrin III + 2 H(+) = coproporphyrin III + Fe(2+) [RHEA:49572]

Not placed at a step:
Member: coproporphyrinogen III oxidase (coproporphyrin-forming) (EC 1.3.3.15). Genes: hemY (Mal64_11190, A0A5C5ZT52)
  coproporphyrinogen III + 3 O2 = coproporphyrin III + 3 H2O2 [RHEA:43436]
